EMBL GEMs Streptomyces aurantiacus NRRL ISP 5412: Membrane bioenergetics
Organism: Streptomyces aurantiacus NRRL ISP 5412
3 reactions and 5 genes.
The model file names no subsystems; reactions are grouped by the subsystem or pathway that their identifiers have in BiGG, VMH, KEGG or MetaCyc, so a group may be only a fragment of its pathway.

1. FMN reductase  NADPH dependent (FMNRy)
   FMN + H+ + NADPH -> NADP+ + Flavin mononucleotide reduced  (cytosol)

2. Menaquinol oxidase  71 protons (CYTB_B2)
   2 H+ [cytosol] + 0.5 O2 [cytosol] + Menaquinol 7 [cytosol] -> H2O [cytosol] + 2 H+ [extracellular space] + Menaquinone 7 [cytosol]
   Genes: WP_055512970.1 and WP_055512972.1

3. NADH dehydrogenase  Menaquinone 7  no proton (NADH4)
   H+ + NADH + Menaquinone 7 -> NAD+ + Menaquinol 7  (cytosol)
   Genes: WP_055510971.1 or WP_055515874.1 or WP_055519423.1

Genes: WP_055512970.1, WP_055512972.1, WP_055510971.1, WP_055515874.1, WP_055519423.1